Pathway: Notch signaling pathway - Pungitius pungitius (ninespine stickleback)
KEGG pathway ppug04330
Organism: Pungitius pungitius (ninespine stickleback) (Eukaryotes > Animals > Fishes > other Teleostei)
Projected from a reference pathway through KEGG orthologs, so not all of it need apply to this organism.
Class: Environmental Information Processing > Signal transduction

[Interactions and regulation (reference wiring, genes placed by orthology)]
  rfng group (rfng, mfng, lfng, 119217993 [FNG]) activates and inhibits notch1a group (notch1a, notch2, notch3, 119225069 [NOTCH1]).
  notch1a group activates dtx2 group (dtx2, dtx4a, dtx3, dtx1, 119218174 [DTX], si:dkey-3h3.3, 119229627 [DTX]).
  notch1a group is linked to rbpjl/rbpjb/119218534 [RBPSUH] via Notch intracellular domain.
  rbpjl/rbpjb/119218534 [RBPSUH] induces expression of hes1 group (hes1, hes4, her12, her15.1, 119209764 [HES1], 119193998 [HES5], 119193999 [HES5], 119194000 [HES5], 119194001 [HES5], 119194002 [HES5], 119194003 [HES5], 119194004 [HES5], 119222512 [HES5]), hey2 group (hey2, hey1, heyl, 119198183 [HEY]) and nrarpa.
  rbpjl/rbpjb/119218534 [RBPSUH] binds snw1.
  dld group (dld, dlc, dlb, dla, dll4) activates notch1a group.
  jag1b group (jag1b, jag2b, 119217125 [JAG1], 119217865 [JAG1]) activates and inhibits notch1a group.
  adam17a/119195236 [ADAM17] activates notch1a group.
  numbl/numb inhibits notch1a group.
  itchb/119229686 [ITCH] inhibits notch1a group by ubiquitination.
  The complex of 119228688 [APH1] + psen1/psen2 + psenen + ncstn activates notch1a group.
  The complex of ep300a group (ep300a, crebbpa, crebbpb, ep300b, kat2b, kat2a) + maml1/zmp:0000001236/maml3 activates rbpjl/rbpjb/119218534 [RBPSUH].
  dvl2 group (dvl2, 119209814 [DVL], 119219138 [DVL], 119222589 [DVL]) inhibits notch1a group.
  spen/si:ch1073-335m2.2 inhibits rbpjl/rbpjb/119218534 [RBPSUH].
  The complex of hdac1/119227895 [HDAC1_2] + ctbp2a/119213146 [CTBP] inhibits rbpjl/rbpjb/119218534 [RBPSUH].
  hes1/hes4/119209764 [HES1] inhibits rbpjl/rbpjb/119218534 [RBPSUH].
  The complex of hdac1/119227895 [HDAC1_2] + tle3a group (tle3a, tle3b, tle2b, tle2a, 119225170 [GRO], 119225374 [GRO]) inhibits rbpjl/rbpjb/119218534 [RBPSUH].
  The complex of hdac1/119227895 [HDAC1_2] + cirsr + ncor2 inhibits rbpjl/rbpjb/119218534 [RBPSUH].
  nrarpa inhibits rbpjl/rbpjb/119218534 [RBPSUH].
  atxn1a group (atxn1a, zmp:0000000926, atxn1l, 119194293 [ATXN1], 119197547 [ATXN1]) inhibits rbpjl/rbpjb/119218534 [RBPSUH].

[Genes]
  119209814: segment polarity protein dishevelled [K02353]
  119219138: segment polarity protein dishevelled [K02353]
  119222589: segment polarity protein dishevelled [K02353]
  dvl2 (119223279): segment polarity protein dishevelled homolog DVL-2 [K02353]
  119225069: Notch 1 [K02599]
  notch1a (119226827): Notch 1 [K02599]
  119213146: C-terminal-binding protein 2 isoform X1 [K04496; EC 1.1.1.428]
  ctbp2a (119214191): C-terminal-binding protein 2a isoform X1 [K04496; EC 1.1.1.428]
  tle3a (119196171): transducin-like enhancer protein 3-A [K04497]
  tle3b (119198521): transducin-like enhancer protein 3-B isoform X1 [K04497]
  tle2b (119216173): transducin-like enhancer protein 4 isoform X1 [K04497]
  tle2a (119216174): LOW QUALITY PROTEIN: transducin-like enhancer protein 2a [K04497]
  119225170: transducin-like enhancer protein 4 isoform X1 [K04497]
  119225374: transducin-like enhancer protein 1 isoform X1 [K04497]
  ep300a (119212555): histone acetyltransferase p300 isoform X1 [K04498; EC 2.3.1.48]
  crebbpa (119218111): CREB-binding protein isoform X1 [K04498; EC 2.3.1.48]
  crebbpb (119220189): CREB binding protein b isoform X1 [K04498; EC 2.3.1.48]
  ep300b (119220793): histone acetyltransferase p300 [K04498; EC 2.3.1.48]
  psen1 (119227778): presenilin 1 [K04505; EC 3.4.23.-]
  psen2 (119218242): presenilin 2 [K04522; EC 3.4.23.-]
  itchb (119222797): E3 ubiquitin-protein ligase Itchy [K05632; EC 2.3.2.26]
  119229686: E3 ubiquitin-protein ligase Itchy [K05632; EC 2.3.2.26]
  rfng (119213257): fringe [K05948; EC 2.4.1.222]
  119217993: fringe [K05948; EC 2.4.1.222]
  mfng (119218007): fringe [K05948; EC 2.4.1.222]
  lfng (119220927): fringe [K05948; EC 2.4.1.222]
  dld (119198923): delta [K06051]
  dlc (119211870): delta [K06051]
  dlb (119214960): delta [K06051]
  dla (119217904): delta [K06051]
  dll4 (119228143): delta [K06051]
  jag1b (119214119): protein jagged-1b [K06052]
  119217125: protein jagged-1b isoform X1 [K06052]
  119217865: protein jagged-1a-like [K06052]
  rbpjl (119194221): recombining binding protein suppressor of hairless-like protein [K06053]
  119218534: recombining binding protein suppressor of hairless-like isoform X1 [K06053]
  rbpjb (119222491): recombination signal binding protein for immunoglobulin kappa J region b [K06053]
  119209764: transcription factor HES-1-B-like [K06054]
  hes1 (119217016): hairy-related 6 [K06054]
  hes4 (119223649): LOW QUALITY PROTEIN: hairy-related 9 [K06054]
  119193998: transcription factor HES-5-like [K06055]
  119193999: transcription factor HES-5-like [K06055]
  119194000: transcription factor HES-5-like [K06055]
  119194001: transcription factor HES-5-like [K06055]
  119194002: transcription factor HES-5-like [K06055]
  119194003: transcription factor HES-5-like [K06055]
  119194004: transcription factor HES-5-like [K06055]
  119222512: transcription factor HES-5-like [K06055]
  her12 (119223112): hairy-related 12 [K06055]
  her15.1 (119229445): hairy and enhancer of split-related 15, tandem duplicate 1 [K06055]
  numbl (119215420): numb [K06057]
  numb (119227318): numb [K06057]
  dtx2 (119215655): deltex [K06058; EC 2.3.2.27]
  119218174: deltex [K06058; EC 2.3.2.27]
  dtx4a (119222723): deltex [K06058; EC 2.3.2.27]
  dtx3 (119223420): deltex [K06058; EC 2.3.2.27]
  dtx1 (119224629): deltex [K06058; EC 2.3.2.27]
  si:dkey-3h3.3 (119225669): deltex [K06058; EC 2.3.2.27]
  119229627: deltex [K06058; EC 2.3.2.27]
  119195236: disintegrin and metalloproteinase domain-containing protein 17-like isoform X1 [K06059; EC 3.4.24.86]
  adam17a (119227477): disintegrin and metalloproteinase domain-containing protein 17a isoform X1 [K06059; EC 3.4.24.86]
  maml1 (119211218): mastermind [K06061]
  zmp:0000001236 (119214471): mastermind [K06061]
  maml3 (119217476): mastermind [K06061]
  kat2b (119219596): histone acetyltransferase KAT2B [K06062; EC 2.3.1.48]
  kat2a (119220663): histone acetyltransferase KAT2A [K06062; EC 2.3.1.48]
  snw1 (119195164): SNW domain-containing protein 1 [K06063]
  ncor2 (119225288): nuclear receptor co-repressor 2 [K06065]
  cirsr (119228678): CBF1 interacting corepressor [K06066]
  hdac1 (119218966): histone deacetylase 1/2 [K06067; EC 3.5.1.98]
  119227895: histone deacetylase 1/2 [K06067; EC 3.5.1.98]
  psenen (119197502): presenilin enhancer 2 [K06170]
  ncstn (119205651): nicastrin [K06171]
  119228688: gamma-secretase subunit APH-1 [K06172]
  hey2 (119195256): hairy/enhancer-of-split related with YRPW motif protein 2 [K09091]
  119198183: hairy/enhancer-of-split related with YRPW motif protein 1-like [K09091]
  hey1 (119219075): hairy/enhancer-of-split related with YRPW motif protein 1 [K09091]
  heyl (119219734): hairy/enhancer-of-split related with YRPW motif-like protein [K09091]
  notch2 (119216529): Notch 2 [K20994]
  notch3 (119220045): Notch 3 [K20995]
  jag2b (119194911): jagged-2 [K21635]
  119194293: ataxin-1 [K23616]
  119197547: ataxin-1 [K23616]
  atxn1a (119219070): ataxin-1 [K23616]
  zmp:0000000926 (119221981): ataxin-1 [K23616]
  atxn1l (119228903): ataxin-1 [K23616]
  si:ch1073-335m2.2 (119193898): Msx2-interacting protein [K25100]
  spen (119223761): Msx2-interacting protein [K25100]
  nrarpa (119226580): Notch-regulated ankyrin repeat-containing protein [K26480]
